# Protein modification > phosphorylation > protein kinase (ULK)

Organism: Triticum dicoccoides
Source: MapMan bin assignment (PLAZA 5.0)

Genes assigned to this bin (10):
- TRIDC2BG066680
- LOC119267895 (serine/threonine-protein kinase RUNKEL-like)
- LOC119275747 (serine/threonine-protein kinase RUNKEL-like)
- TRIDC4AG012750
- LOC119362299 (serine/threonine-protein kinase TIO-like)
- TRIDC4BG037560
- TRIDC2AG062730
- LOC119292047 (serine/threonine-protein kinase ATG1a-like)
- TRIDC5AG073540
- LOC119353183 (serine/threonine-protein kinase TIO-like)

Identifier: 18.4.17
Parent bin: Protein modification > phosphorylation
